Organism: Maricaulis salignorans. Proteins placed by automatic annotation (unreviewed entries).

Sub-pathway: L-homocysteine from S-adenosyl-L-homocysteine
Step 1 of 1: adenosylhomocysteinase (EC 3.13.2.1). Genes: ahcY (SAMN04488568_1301, A0A1G9WX97)
  S-adenosyl-L-homocysteine + H2O = L-homocysteine + adenosine [RHEA:21708]

Pathway: L-homocysteine biosynthesis (amino-acid biosynthesis) in Maricaulis salignorans.
